Faucicola osloensis MOXF1

Carbohydrate-active enzymes of this genome, by CAZy family (locus or protein name [GenBank protein]).
Taxonomy ID: 34062
Lineage: cellular organisms; Bacteria; Pseudomonadati; Pseudomonadota; Gammaproteobacteria; Moraxellales; Moraxellaceae; Faucicola
Glycoside Hydrolases (GH) in 9 proteins; GlycosylTransferases (GT) in 27 proteins; Carbohydrate Esterases (CE) in 2 proteins; Carbohydrate-Binding Modules (CBM) in 5 proteins

GH3
  FEF33_09460 (NagZ) [QCR86102.1]
GH23
  FEF33_06820 [QCR85648.1]
  FEF33_06845 [QCR85653.1]
  FEF33_10370 [QCR86264.1]
GH23+CBM50+CBM50+CBM50+CBM50+CBM50+CBM50
  FEF33_12465 [QCR86631.1]
GH103
  FEF33_12150 [QCR86571.1]
  FEF33_00455 [QCR84528.1]
GHnc
  FEF33_04150 (fragment) [QCR85173.1]
  FEF33_13905 (fragment) [QCR87093.1]
GT2
  FEF33_00800 [QCR84591.1]
  FEF33_07355 [QCR85743.1]
  FEF33_10895 [QCR86352.1]
  FEF33_02345 [QCR84849.1]
  FEF33_02350 [QCR84850.1]
  FEF33_02340 [QCR84848.1]
GT4
  FEF33_10070 [QCR86947.1]
  FEF33_02355 [QCR84851.1]
  FEF33_02380 [QCR84856.1]
  FEF33_10080 [QCR86212.1]
  FEF33_11140 [QCR86967.1]
  FEF33_02360 [QCR84852.1]
  FEF33_02370 [QCR84854.1]
GT19
  FEF33_12190 (LpxB) [QCR86579.1]
GT20
  FEF33_10915 [QCR86356.1]
GT25
  FEF33_10075 [QCR86211.1]
GT28
  FEF33_08215 (MurG) [QCR85886.1]
GT30
  FEF33_10590 [QCR86301.1]
GT51
  FEF33_09995 (MrcB) [QCR86199.1]
  FEF33_09370 [QCR86090.1]
  FEF33_08540 (MtgA) [QCR86924.1]
GT52
  FEF33_07345 [QCR85741.1]
GT73
  FEF33_10065 [QCR86210.1]
GT119
  FEF33_11065 (RodA) [QCR86383.1]
  FEF33_00170 (FtsW) [QCR86806.1]
GTnc
  FEF33_07350 [QCR85742.1]
  FEF33_07330 (PseG) [QCR85739.1]
CE4
  FEF33_02595 (PuuE) [QCR84894.1]
CE11
  FEF33_08245 (fragment) [QCR85892.1]
CBM50
  FEF33_02020 [QCR84794.1]
  FEF33_01250 (LysM) [QCR84661.1]
  FEF33_09310 [QCR86080.1]
  FEF33_00085 [QCR84468.1]